Folate metabolism in Dysgonomonas gadei ATCC BAA 286
Subsystem of AGORA2 Dysgonomonas gadei ATCC BAA 286, a genome-scale metabolic model of Dysgonomonas gadei ATCC BAA 286, version 2.01. It holds 32 reactions and 25 genes.

- chorismate + L-glutamine -> 4-amino-4-deoxychorismate + L-glutamate in the cytosol. 4-amino-4-deoxychorismate synthase (EC 2.6.1.85), encoded by 742766.3.2258_22.peg or 742766.3.3678_21.peg.
- ATP + Dihydropteroate + L-glutamate -> ADP + 7,8-Dihydrofolate + H+ + phosphate in the cytosol. dihydrofolate synthase (EC 6.3.2.12), encoded by 742766.3.4118_11_19.peg.
- 7,8-Dihydrofolate + NADP+ <-> Folate + NADPH in the cytosol. dihydrofolate reductase (EC 1.5.1.3), encoded by g.3127.peg.3967.
- 7,8-Dihydrofolate + H+ + NADPH <-> NADP+ + 5,6,7,8-Tetrahydrofolate in the cytosol. Dihydrofolate Reductase (EC 1.5.1.3), encoded by 742766.3.3705_12.peg.
- ATP + 4 L-glutamate + 5,6,7,8-Tetrahydrofolate -> pentaglutamyl folate (THF) + ADP + 3 H2O + H+ + phosphate in the cytosol. Folylpolyglutamate Synthetase (EC 6.3.2.17), encoded by 742766.3.peg.4118.
- ATP + L-glutamate + 5,6,7,8-Tetrahydrofolate -> ADP + H+ + phosphate + Tetrahydrofolyl-[Glu](2) in the cytosol. TetrahydrofolateL-glutamate gamma-ligase (ADP-forming) (EC 6.3.2.17), encoded by 742766.3.4118_11_19.peg.
- ATP + Formate + 5,6,7,8-Tetrahydrofolate -> 10-Formyltetrahydrofolate + ADP + phosphate in the cytosol. Formate-Tetrahydrofolate Ligase (EC 6.3.2.17), encoded by g.3127.peg.2442.
- 10-Formyltetrahydrofolate + ATP + 4 L-glutamate -> 10-formyltetrahydrofolate-[Glu](5) + ADP + 3 H2O + H+ + phosphate in the cytosol. Folylpolyglutamate Synthetase (10Fthf) (EC 6.3.2.17), encoded by g.3127.peg.3354 and g.3127.peg.3354.
- 10-Formyltetrahydrofolate + H2O -> Formate + H+ + 5,6,7,8-Tetrahydrofolate in the cytosol. formyltetrahydrofolate deformylase (EC 3.5.1.10), encoded by g.3127.peg.1752.
- 5-Formiminotetrahydrofolate + L-glutamate <-> N-Formimidoyl-L-glutamate + H+ + 5,6,7,8-Tetrahydrofolate in the cytosol. Glutamate formiminotransferase (EC 2.1.2.5) @ Glutamate formyltransferase, encoded by g.3127.peg.303 or g.3127.peg.323.
- Glycine + NAD+ + 5,6,7,8-Tetrahydrofolate -> CO2 + 5,10-Methylenetetrahydrofolate + NADH + Ammonium in the cytosol. Glycine Cleavage System (EC 2.1.2.10), encoded by g.3127.peg.480.
- 5-Methyltetrahydrofolate + NADP+ <-> 2 H+ + 5,10-Methylenetetrahydrofolate + NADPH in the cytosol. methylenetetrahydrofolate reductase NADPH2 (EC 1.5.1.20), encoded by g.3127.peg.3222.
- 5,10-Methylenetetrahydrofolate + NADP+ <-> 5,10-Methenyltetrahydrofolate + NADPH in the cytosol. Methylenetetrahydrofolate Dehydrogenase (NADP) (EC 1.5.1.5), encoded by g.3127.peg.3890 and g.3127.peg.3890.
- 5-formyltetrahydrofolate(2-) + H+ <-> H2O + 5,10-Methenyltetrahydrofolate in the cytosol. aminomethyltransferase, encoded by g.3127.peg.480.
- 5-Formiminotetrahydrofolate + 2 H+ <-> 5,10-Methenyltetrahydrofolate + Ammonium in the cytosol. Formiminotetrahydrofolate Cyclodeaminase (Ec 4.3.1.4) (EC 3.2.1.18), encoded by g.3127.peg.778.
- H2O + 5,10-Methenyltetrahydrofolate <-> 10-Formyltetrahydrofolate + H+ in the cytosol. Methenyltetrahydrofolate Cyclohydrolase (EC 3.5.4.9), encoded by g.3127.peg.2442 or (g.3127.peg.3890 and g.3127.peg.3890).
- 7,8-dihydroneopterin 3-triphosphate(4-) + 3 H2O -> Dihydroneopterin + 2 H+ + 3 phosphate in the cytosol. alkaline phosphatase (Dihydroneopterin) (EC 3.1.3.1), no gene assigned.
- Dihydroneopterin -> 2-Amino-4-hydroxy-6-hydroxymethyl-7,8-dihydropteridine + glycolaldehyde in the cytosol. dihydroneopterin aldolase (EC 4.1.2.25), encoded by 742766.3.2228_7.peg.
- 2-Amino-4-hydroxy-6-hydroxymethyl-7,8-dihydropteridine + 4-Aminobenzoate -> Dihydropteroate + H2O in the cytosol. dihydropteroate synthase (EC 2.5.1.15), encoded by g.3127.peg.2730.
- 2-Amino-4-hydroxy-6-hydroxymethyl-7,8-dihydropteridine + ATP -> 2-Amino-4-hydroxy-6-hydroxymethyl-7,8-dihydropteridine diphosphate + AMP + H+ in the cytosol. 2-amino-4-hydroxy-6-hydroxymethyldihydropteridine diphosphokinase (EC 2.7.6.3), encoded by 742766.3.3943.peg.
- 2-Amino-4-hydroxy-6-hydroxymethyl-7,8-dihydropteridine diphosphate + 4-Aminobenzoate -> Dihydropteroate + Diphosphate in the cytosol. dihydropteroate synthase (EC 2.5.1.15), encoded by 742766.3.3355.peg.
- Dihydroneopterin -> 6-hydroxymethyl dihydropterin + glycolaldehyde in the cytosol. dihydroneopterin aldolase (EC 4.1.2.25), encoded by 742766.3.peg.2228.
- 6-hydroxymethyl dihydropterin + ATP -> 6-hydroxymethyl-dihydropterin pyrophosphate + AMP + H+ in the cytosol. 6-hydroxymethyl-dihydropterin pyrophosphokinase (EC 2.7.6.3), encoded by 742766.3.peg.3943.
- 4-Aminobenzoate + 6-hydroxymethyl-dihydropterin pyrophosphate -> Dihydropteroate + Diphosphate in the cytosol. dihydropteroate synthase (EC 2.5.1.15), encoded by 742766.3.peg.3355.
- meso-2,6-Diaminoheptanedioate + H2O + NADP+ <-> H+ + L-2-Amino-6-oxopimelate + NADPH + Ammonium in the cytosol. Meso-diaminopimelate D-dehydrogenase (EC 1.4.1.16), encoded by 742766.3.4136.peg.
- 7,8-dihydroneopterin 3-triphosphate(4-) + H2O -> Dihydroneopterin monophosphate + H+ + Diphosphate in the cytosol. Dihydroneopterin triphosphate pyrophosphatase (EC 3.6.1.-), no gene assigned.
- Dihydroneopterin monophosphate + H2O -> Dihydroneopterin + phosphate in the cytosol. Dihydroneopterin monophosphate dephosphorylase (EC 3.6.1.-), no gene assigned.
- 5-formyltetrahydrofolate(2-) + ATP -> ADP + 5,10-Methenyltetrahydrofolate + phosphate in the cytosol. 5-Formethyltetrahydrofolate Cyclo-Ligase (EC 6.3.3.2), encoded by g.3127.peg.1796.
- GTP + H2O -> Formamidopyrimidine nucleoside triphosphate in the cytosol. GTP 7, 8-8, 9-Dihydrolase (EC 3.5.4.16), encoded by g.3127.peg.3172.
- Formamidopyrimidine nucleoside triphosphate + H2O -> 2,5-Diaminopyrimidine nucleoside triphosphate + Formate + H+ in the cytosol. Formamidopyrimidine Nucleoside Triphosphate 7, 8-8, 9-Dihydrolase (EC 3.5.4.16), encoded by g.3127.peg.3172.
- 2,5-Diaminopyrimidine nucleoside triphosphate -> 2,5-Diamino-6-(5-triphosphoryl-3,4-trihydroxy-2-oxopentyl)- amino-4-oxopyrimidine in the cytosol. GTP 7, 8-8, 9-Dihydrolase (EC 3.5.4.16), encoded by g.3127.peg.3172.
- 7,8-dihydroneopterin 3-triphosphate(4-) + H2O -> 2,5-Diamino-6-(5-triphosphoryl-3,4-trihydroxy-2-oxopentyl)- amino-4-oxopyrimidine in the cytosol. 2-Amino-4-Hydroxy-6- (Erythro-1, 2, 3-Trihydroxypropyl) Dihydropteridine Triphosphate 7, 8-8, 9-Dihydrolase (EC 3.5.4.16), encoded by g.3127.peg.3172.

Genes: 742766.3.2258_22.peg, 742766.3.3678_21.peg, 742766.3.4136.peg, g.3127.peg.3967, 742766.3.3705_12.peg, 742766.3.4118_11_19.peg, 742766.3.2228_7.peg, 742766.3.peg.2228, g.3127.peg.2730, 742766.3.peg.3355, 742766.3.3355.peg, g.3127.peg.480, g.3127.peg.778, 742766.3.peg.4118, g.3127.peg.3354, g.3127.peg.1796, g.3127.peg.1752, g.3127.peg.2442, g.3127.peg.303, g.3127.peg.323, 742766.3.3943.peg, 742766.3.peg.3943, g.3127.peg.3222, g.3127.peg.3890, g.3127.peg.3172